Zpz_sc00237.1.g00090.1.sm.mkhc targets (part 12 of 15)
Zoysia pacifica, PlantRegMap

Genes with the motif in their promoter, continued:
Zpz_sc02334.1.g00010.1.am.mk, Zpz_sc01567.1.g00060.1.sm.mk, Zpz_sc00344.1.g00220.1.sm.mkhc, Zpz_sc00483.1.g00260.1.am.mkhc, Zpz_sc01388.1.g00050.1.sm.mkhc, Zpz_sc02949.1.g00020.1.am.mk, Zpz_sc00385.1.g00570.1.sm.mk, Zpz_sc00001.1.g00030.1.sm.mk, Zpz_sc03314.1.g00070.1.sm.mkhc, Zpz_sc03597.1.g00070.1.am.mkhc, Zpz_sc01525.1.g00100.1.sm.mkhc, Zpz_sc00938.1.g00020.1.sm.mkhc, Zpz_sc01591.1.g00190.1.am.mk, Zpz_sc02359.1.g00030.1.sm.mk, Zpz_sc00111.1.g00160.1.am.mkhc, Zpz_sc00117.1.g00610.1.sm.mk, Zpz_sc00428.1.g00030.1.sm.mk, Zpz_sc00445.1.g00250.1.sm.mk, Zpz_sc02611.1.g00010.1.am.mk, Zpz_sc01999.1.g00080.1.sm.mk, Zpz_sc06035.1.g00020.1.am.mk, Zpz_sc00109.1.g00440.1.sm.mk, Zpz_sc00242.1.g00450.1.sm.mkhc, Zpz_sc03061.1.g00060.1.sm.mkhc, Zpz_sc01684.1.g00070.1.sm.mkhc,
Zpz_sc03583.1.g00060.1.am.mk, Zpz_sc00812.1.g00060.1.am.mk, Zpz_sc03823.1.g00020.1.sm.mkhc, Zpz_sc00573.1.g00010.1.am.mk, Zpz_sc00607.1.g00090.1.sm.mkhc, Zpz_sc00372.1.g00180.1.sm.mkhc, Zpz_sc00006.1.g00080.1.sm.mkhc, Zpz_sc03399.1.g00030.1.sm.mk, Zpz_sc01042.1.g00070.1.sm.mk, Zpz_sc02429.1.g00010.1.sm.mkhc, Zpz_sc01324.1.g00160.1.am.mk, Zpz_sc02497.1.g00050.1.sm.mk, Zpz_sc00085.1.g00010.1.am.mk, Zpz_sc02776.1.g00020.1.am.mk, Zpz_sc02007.1.g00070.1.sm.mkhc, Zpz_sc04474.1.g00020.1.sm.mkhc, Zpz_sc01502.1.g00050.1.am.mkhc, Zpz_sc00390.1.g00180.1.sm.mkhc, Zpz_sc00506.1.g00100.1.am.mk, Zpz_sc01577.1.g00140.1.sm.mkhc, Zpz_sc00470.1.g00290.1.sm.mkhc, Zpz_sc01963.1.g00160.1.sm.mkhc, Zpz_sc03284.1.g00010.1.sm.mk, Zpz_sc00232.1.g00550.1.am.mk, Zpz_sc01766.1.g00010.1.am.mk,
Zpz_sc03312.1.g00020.1.am.mk, Zpz_sc01602.1.g00220.1.am.mk, Zpz_sc02958.1.g00010.1.sm.mkhc, Zpz_sc00092.1.g00210.1.sm.mkhc, Zpz_sc00436.1.g00110.1.am.mk, Zpz_sc00246.1.g00200.1.am.mk, Zpz_sc03702.1.g00040.1.sm.mkhc, Zpz_sc00601.1.g00100.1.am.mk, Zpz_sc00530.1.g00180.1.sm.mk, Zpz_sc02556.1.g00090.1.am.mk, Zpz_sc00241.1.g00400.1.sm.mkhc, Zpz_sc00036.1.g00180.1.sm.mk, Zpz_sc01889.1.g00070.1.sm.mkhc, Zpz_sc01322.1.g00210.1.am.mk, Zpz_sc00259.1.g00380.1.sm.mkhc, Zpz_sc00764.1.g00170.1.am.mkhc, Zpz_sc00439.1.g00050.1.sm.mk, Zpz_sc00783.1.g00030.1.sm.mk, Zpz_sc02093.1.g00090.1.sm.mk, Zpz_sc01376.1.g00030.1.am.mk, Zpz_sc01216.1.g00120.1.am.mk, Zpz_sc00221.1.g00100.1.am.mkhc, Zpz_sc00969.1.g00030.1.am.mk, Zpz_sc02339.1.g00100.1.am.mk, Zpz_sc03844.1.g00030.1.sm.mk,
Zpz_sc00257.1.g00180.1.sm.mkhc, Zpz_sc01003.1.g00110.1.sm.mkhc, Zpz_sc02814.1.g00070.1.sm.mk, Zpz_sc00650.1.g00170.1.sm.mkhc, Zpz_sc01090.1.g00150.1.am.mk, Zpz_sc00111.1.g00530.1.sm.mk, Zpz_sc00322.1.g00240.1.sm.mkhc, Zpz_sc02978.1.g00060.1.sm.mk, Zpz_sc00175.1.g00530.1.am.mk, Zpz_sc00121.1.g00530.1.am.mkhc, Zpz_sc00060.1.g00930.1.am.mkhc, Zpz_sc04022.1.g00010.1.sm.mk, Zpz_sc00088.1.g00350.1.am.mk, Zpz_sc00824.1.g00020.1.am.mk, Zpz_sc01057.1.g00080.1.sm.mk, Zpz_sc00363.1.g00050.1.sm.mk, Zpz_sc02384.1.g00030.1.am.mk, Zpz_sc00029.1.g00870.1.am.mk, Zpz_sc03854.1.g00060.1.sm.mkhc, Zpz_sc08740.1.g00010.1.am.mk, Zpz_sc01982.1.g00050.1.sm.mkhc, Zpz_sc00916.1.g00140.1.sm.mkhc, Zpz_sc00461.1.g00220.1.sm.mk, Zpz_sc03334.1.g00010.1.sm.mkhc, Zpz_sc04082.1.g00040.1.am.mk,
Zpz_sc00209.1.g00380.1.am.mk, Zpz_sc00458.1.g00040.1.sm.mkhc, Zpz_sc00556.1.g00050.1.sm.mkhc, Zpz_sc00817.1.g00220.1.am.mkhc, Zpz_sc01397.1.g00200.1.sm.mkhc, Zpz_sc02214.1.g00040.1.sm.mkhc, Zpz_sc01148.1.g00160.1.sm.mk, Zpz_sc05374.1.g00020.1.am.mk, Zpz_sc01296.1.g00160.1.sm.mk, Zpz_sc00206.1.g00430.1.sm.mk, Zpz_sc04223.1.g00050.1.sm.mk, Zpz_sc02633.1.g00050.1.sm.mk, Zpz_sc00188.1.g00330.1.sm.mkhc, Zpz_sc00996.1.g00100.1.am.mkhc, Zpz_sc00425.1.g00050.1.am.mk, Zpz_sc04202.1.g00010.1.am.mk, Zpz_sc00095.1.g00680.1.sm.mk, Zpz_sc00234.1.g00500.1.sm.mkhc, Zpz_sc03075.1.g00100.1.sm.mk, Zpz_sc01476.1.g00120.1.sm.mkhc, Zpz_sc01572.1.g00180.1.am.mk, Zpz_sc01126.1.g00150.1.am.mk, Zpz_sc00345.1.g00080.1.sm.mk, Zpz_sc00341.1.g00360.1.sm.mkhc, Zpz_sc00661.1.g00170.1.am.mk,
Zpz_sc00161.1.g00060.1.am.mk, Zpz_sc00400.1.g00080.1.sm.mkhc, Zpz_sc01671.1.g00180.1.es.mkhc, Zpz_sc06237.1.g00020.1.sm.mk, Zpz_sc01445.1.g00200.1.sm.mkhc, Zpz_sc00569.1.g00370.1.es.mkhc, Zpz_sc01700.1.g00090.1.am.mk, Zpz_sc00546.1.g00020.1.am.mk, Zpz_sc00650.1.g00270.1.sm.mk, Zpz_sc00373.1.g00190.1.sm.mkhc, Zpz_sc00046.1.g00270.1.sm.mkhc, Zpz_sc01724.1.g00080.1.sm.mkhc, Zpz_sc01104.1.g00030.1.am.mk, Zpz_sc00314.1.g00110.1.sm.mkhc, Zpz_sc01633.1.g00160.1.am.mk, Zpz_sc03311.1.g00050.1.am.mk, Zpz_sc00868.1.g00020.1.am.mk, Zpz_sc00239.1.g00060.1.am.mk, Zpz_sc00052.1.g00210.1.sm.mkhc, Zpz_sc00841.1.g00120.1.sm.mkhc, Zpz_sc03236.1.g00080.1.sm.mk, Zpz_sc00869.1.g00110.1.sm.mk, Zpz_sc02343.1.g00020.1.am.mk, Zpz_sc00565.1.g00360.1.sm.mk, Zpz_sc02023.1.g00070.1.sm.mkhc,
Zpz_sc01602.1.g00010.1.sm.mk, Zpz_sc03700.1.g00010.1.sm.mkhc, Zpz_sc00800.1.g00250.1.sm.mkhc, Zpz_sc03229.1.g00080.1.am.mkhc, Zpz_sc00637.1.g00140.1.am.mkhc, Zpz_sc00816.1.g00010.1.am.mk, Zpz_sc01511.1.g00010.1.am.mk, Zpz_sc00220.1.g00310.1.sm.mkhc, Zpz_sc01420.1.g00090.1.sm.mkhc, Zpz_sc01514.1.g00040.1.am.mk, Zpz_sc01921.1.g00080.1.sm.mkhc, Zpz_sc00515.1.g00130.1.am.mk, Zpz_sc01142.1.g00170.1.sm.mkhc, Zpz_sc00309.1.g00180.1.am.mk, Zpz_sc02508.1.g00130.1.am.mkhc, Zpz_sc05075.1.g00010.1.am.mk, Zpz_sc03466.1.g00010.1.sm.mk, Zpz_sc01694.1.g00080.1.sm.mk, Zpz_sc00730.1.g00200.1.am.mk, Zpz_sc02577.1.g00060.1.sm.mk, Zpz_sc00061.1.g00280.1.am.mk, Zpz_sc01365.1.g00060.1.sm.mkhc, Zpz_sc00372.1.g00030.1.sm.mkhc, Zpz_sc00385.1.g00470.1.am.mk, Zpz_sc02560.1.g00010.1.am.mk,
Zpz_sc00135.1.g00370.1.am.mk, Zpz_sc00535.1.g00150.1.sm.mk, Zpz_sc00543.1.g00050.1.sm.mkhc, Zpz_sc01478.1.g00040.1.sm.mk, Zpz_sc00242.1.g00350.1.sm.mk, Zpz_sc00476.1.g00340.1.sm.mk, Zpz_sc00782.1.g00060.1.sm.mkhc, Zpz_sc02124.1.g00110.1.sm.mk, Zpz_sc00090.1.g00460.1.sm.mkhc, Zpz_sc03252.1.g00010.1.am.mk, Zpz_sc00194.1.g00560.1.sm.mk, Zpz_sc01214.1.g00040.1.am.mk, Zpz_sc02858.1.g00010.1.sm.mk, Zpz_sc02349.1.g00140.1.sm.mk, Zpz_sc01483.1.g00090.1.am.mk, Zpz_sc00554.1.g00210.1.am.mk, Zpz_sc01825.1.g00060.1.sm.mk, Zpz_sc00293.1.g00060.1.sm.mkhc, Zpz_sc00471.1.g00150.1.sm.mk, Zpz_sc00160.1.g00020.1.am.mkhc, Zpz_sc00063.1.g00410.1.am.mk, Zpz_sc00349.1.g00150.1.am.mk, Zpz_sc01779.1.g00130.1.sm.mk, Zpz_sc02826.1.g00060.1.sm.mk, Zpz_sc00291.1.g00230.1.sm.mk,
Zpz_sc02416.1.g00070.1.am.mkhc, Zpz_sc00091.1.g00380.1.am.mk, Zpz_sc00584.1.g00050.1.sm.mkhc, Zpz_sc01977.1.g00010.1.am.mk, Zpz_sc00843.1.g00160.1.am.mk, Zpz_sc00529.1.g00390.1.sm.mkhc, Zpz_sc00021.1.g00280.1.sm.mk, Zpz_sc00003.1.g01230.1.am.mkhc, Zpz_sc00026.1.g00630.1.sm.mk, Zpz_sc02052.1.g00110.1.am.mk, Zpz_sc05263.1.g00020.1.am.mk, Zpz_sc00135.1.g00300.1.am.mk, Zpz_sc00558.1.g00060.1.sm.mkhc, Zpz_sc03571.1.g00010.1.sm.mk, Zpz_sc00027.1.g00320.1.am.mkhc, Zpz_sc03564.1.g00020.1.am.mk, Zpz_sc00363.1.g00390.1.sm.mk, Zpz_sc00244.1.g00220.1.am.mk, Zpz_sc03448.1.g00070.1.sm.mkhc, Zpz_sc03436.1.g00080.1.sm.mk, Zpz_sc00021.1.g00040.1.am.mk, Zpz_sc02089.1.g00080.1.sm.mkhc, Zpz_sc01437.1.g00020.1.am.mk, Zpz_sc01045.1.g00040.1.am.mk, Zpz_sc01602.1.g00160.1.am.mk,
Zpz_sc00429.1.g00050.1.sm.mkhc, Zpz_sc00435.1.g00400.1.sm.mkhc, Zpz_sc00253.1.g00380.1.sm.mk, Zpz_sc02719.1.g00050.1.am.mk, Zpz_sc05147.1.g00020.1.am.mk, Zpz_sc05634.1.g00010.1.am.mkhc, Zpz_sc02307.1.g00110.1.sm.mk, Zpz_sc01193.1.g00090.1.sm.mk, Zpz_sc00376.1.g00070.1.sm.mk, Zpz_sc03998.1.g00010.1.am.mk, Zpz_sc03449.1.g00060.1.am.mk, Zpz_sc01939.1.g00110.1.am.mk, Zpz_sc00355.1.g00320.1.sm.mkhc, Zpz_sc03199.1.g00100.1.sm.mkhc, Zpz_sc03021.1.g00050.1.sm.mk, Zpz_sc02800.1.g00060.1.sm.mkhc, Zpz_sc00657.1.g00170.1.am.mk, Zpz_sc01117.1.g00050.1.sm.mk, Zpz_sc00335.1.g00050.1.am.mk, Zpz_sc03944.1.g00070.1.sm.mkhc, Zpz_sc00053.1.g00560.1.sm.mkhc, Zpz_sc00206.1.g00030.1.sm.mkhc, Zpz_sc01855.1.g00020.1.sm.mkhc, Zpz_sc00135.1.g00100.1.sm.mkhc, Zpz_sc02477.1.g00020.1.sm.mkhc,
Zpz_sc00545.1.g00130.1.sm.mk, Zpz_sc01020.1.g00010.1.sm.mkhc, Zpz_sc00490.1.g00100.1.sm.mk, Zpz_sc00301.1.g00280.1.am.mkhc, Zpz_sc01236.1.g00080.1.am.mk, Zpz_sc00012.1.g00550.1.am.mk, Zpz_sc04120.1.g00020.1.sm.mkhc, Zpz_sc04299.1.g00010.1.am.mk, Zpz_sc01202.1.g00220.1.am.mk, Zpz_sc01008.1.g00120.1.am.mk, Zpz_sc01718.1.g00040.1.sm.mkhc, Zpz_sc02127.1.g00050.1.am.mk, Zpz_sc01655.1.g00070.1.sm.mkhc, Zpz_sc02133.1.g00130.1.sm.mk, Zpz_sc01509.1.g00060.1.sm.mk, Zpz_sc02470.1.g00010.1.am.mk, Zpz_sc00232.1.g00080.1.sm.mkhc, Zpz_sc00999.1.g00030.1.sm.mk, Zpz_sc00745.1.g00010.1.sm.mk, Zpz_sc00278.1.g00190.1.am.mkhc, Zpz_sc06052.1.g00020.1.am.mk, Zpz_sc03336.1.g00020.1.am.mk, Zpz_sc02637.1.g00050.1.am.mk, Zpz_sc00120.1.g00360.1.sm.mk, Zpz_sc01476.1.g00050.1.sm.mkhc,
Zpz_sc01258.1.g00170.1.sm.mkhc, Zpz_sc00978.1.g00140.1.sm.mk, Zpz_sc00003.1.g02170.1.am.mk, Zpz_sc00161.1.g00030.1.sm.mkhc, Zpz_sc03328.1.g00060.1.am.mk, Zpz_sc02087.1.g00020.1.am.mk, Zpz_sc00086.1.g00410.1.am.mk, Zpz_sc03404.1.g00020.1.am.mk, Zpz_sc03923.1.g00020.1.am.mk, Zpz_sc01134.1.g00020.1.am.mkhc, Zpz_sc00598.1.g00120.1.sm.mk, Zpz_sc05853.1.g00020.1.am.mk, Zpz_sc01294.1.g00030.1.am.mk, Zpz_sc00628.1.g00300.1.am.mk, Zpz_sc02778.1.g00050.1.sm.mkhc, Zpz_sc03118.1.g00100.1.sm.mkhc, Zpz_sc02133.1.g00010.1.am.mk, Zpz_sc02863.1.g00030.1.sm.mkhc, Zpz_sc01036.1.g00110.1.am.mk, Zpz_sc02156.1.g00010.1.sm.mkhc, Zpz_sc02143.1.g00020.1.am.mk, Zpz_sc00322.1.g00050.1.sm.mk, Zpz_sc00082.1.g00080.1.am.mk, Zpz_sc03789.1.g00030.1.sm.mkhc, Zpz_sc00532.1.g00280.1.sm.mkhc,
Zpz_sc04183.1.g00030.1.am.mk, Zpz_sc00160.1.g00460.1.es.mkhc, Zpz_sc00375.1.g00020.1.sm.mkhc, Zpz_sc03546.1.g00010.1.sm.mkhc, Zpz_sc00977.1.g00040.1.sm.mkhc, Zpz_sc01552.1.g00140.1.sm.mk, Zpz_sc02067.1.g00070.1.am.mk, Zpz_sc00525.1.g00100.1.sm.mkhc, Zpz_sc00717.1.g00130.1.sm.mkhc, Zpz_sc01919.1.g00070.1.sm.mkhc, Zpz_sc00342.1.g00070.1.am.mk, Zpz_sc01226.1.g00080.1.sm.mk, Zpz_sc00846.1.g00020.1.sm.mk, Zpz_sc00491.1.g00320.1.sm.mkhc, Zpz_sc00053.1.g00250.1.am.mkhc, Zpz_sc00561.1.g00080.1.am.mk, Zpz_sc00410.1.g00300.1.am.mk, Zpz_sc04105.1.g00020.1.sm.mkhc, Zpz_sc01919.1.g00090.1.am.mk, Zpz_sc00699.1.g00390.1.am.mkhc, Zpz_sc00157.1.g00630.1.am.mkhc, Zpz_sc03468.1.g00040.1.am.mk, Zpz_sc00688.1.g00110.1.sm.mkhc, Zpz_sc00384.1.g00200.1.sm.mkhc, Zpz_sc02617.1.g00110.1.sm.mkhc,
Zpz_sc01118.1.g00030.1.am.mk, Zpz_sc01489.1.g00200.1.am.mk, Zpz_sc01375.1.g00010.1.am.mk, Zpz_sc01682.1.g00080.1.sm.mk, Zpz_sc00279.1.g00340.1.am.mk, Zpz_sc03187.1.g00020.1.sm.mkhc, Zpz_sc01140.1.g00110.1.sm.mkhc, Zpz_sc01217.1.g00090.1.am.mk, Zpz_sc01671.1.g00150.1.sm.mk, Zpz_sc02383.1.g00090.1.am.mk, Zpz_sc00546.1.g00040.1.am.mkhc, Zpz_sc04657.1.g00030.1.am.mk, Zpz_sc01281.1.g00140.1.am.mk, Zpz_sc00687.1.g00290.1.am.mkhc, Zpz_sc01275.1.g00090.1.sm.mk, Zpz_sc01212.1.g00020.1.am.mk, Zpz_sc02240.1.g00010.1.sm.mk, Zpz_sc00050.1.g00860.1.am.mk, Zpz_sc00506.1.g00170.1.am.mk, Zpz_sc01142.1.g00100.1.sm.mk, Zpz_sc00635.1.g00260.1.am.mk, Zpz_sc02405.1.g00060.1.am.mk, Zpz_sc00785.1.g00200.1.sm.mkhc, Zpz_sc03298.1.g00070.1.am.mk, Zpz_sc01223.1.g00090.1.sm.mk,
Zpz_sc00003.1.g00320.1.sm.mkhc, Zpz_sc04176.1.g00020.1.am.mk, Zpz_sc01252.1.g00050.1.sm.mkhc, Zpz_sc05904.1.g00020.1.sm.mk, Zpz_sc02922.1.g00010.1.am.mk, Zpz_sc00260.1.g00240.1.sm.mkhc, Zpz_sc02138.1.g00030.1.am.mkhc, Zpz_sc00418.1.g00160.1.sm.mkhc, Zpz_sc00798.1.g00210.1.am.mk, Zpz_sc00339.1.g00130.1.sm.mkhc, Zpz_sc00393.1.g00090.1.am.mkhc, Zpz_sc02305.1.g00020.1.am.mk, Zpz_sc03281.1.g00070.1.am.mk, Zpz_sc00275.1.g00250.1.sm.mk, Zpz_sc02834.1.g00060.1.sm.mk, Zpz_sc04897.1.g00040.1.am.mk, Zpz_sc02220.1.g00010.1.am.mk, Zpz_sc01322.1.g00130.1.sm.mkhc, Zpz_sc00004.1.g00660.1.sm.mk, Zpz_sc00013.1.g00260.1.am.mk, Zpz_sc00297.1.g00190.1.sm.mk, Zpz_sc00008.1.g00050.1.sm.mk, Zpz_sc00088.1.g00580.1.am.mk, Zpz_sc01346.1.g00040.1.sm.mkhc, Zpz_sc00014.1.g00330.1.sm.mkhc,
Zpz_sc01327.1.g00150.1.sm.mkhc, Zpz_sc00346.1.g00110.1.sm.mk, Zpz_sc01410.1.g00070.1.sm.mk, Zpz_sc01612.1.g00130.1.sm.mk, Zpz_sc00168.1.g00690.1.sm.mkhc, Zpz_sc07483.1.g00010.1.am.mk, Zpz_sc01790.1.g00060.1.am.mk, Zpz_sc01556.1.g00160.1.sm.mkhc, Zpz_sc00124.1.g00030.1.sm.mkhc, Zpz_sc03273.1.g00050.1.sm.mkhc, Zpz_sc01133.1.g00070.1.am.mkhc, Zpz_sc02302.1.g00070.1.sm.mk, Zpz_sc03187.1.g00040.1.sm.mk, Zpz_sc01070.1.g00020.1.am.mk, Zpz_sc00700.1.g00110.1.am.mk, Zpz_sc01301.1.g00090.1.sm.mkhc, Zpz_sc02108.1.g00110.1.sm.mkhc, Zpz_sc02998.1.g00060.1.am.mk, Zpz_sc00854.1.g00340.1.am.mk, Zpz_sc01213.1.g00140.1.am.mk, Zpz_sc00035.1.g00260.1.sm.mk, Zpz_sc00036.1.g00520.1.am.mk, Zpz_sc00002.1.g00420.1.am.mk, Zpz_sc00279.1.g00590.1.sm.mk, Zpz_sc01032.1.g00090.1.sm.mkhc,
Zpz_sc02758.1.g00040.1.sm.mkhc, Zpz_sc01803.1.g00170.1.am.mk, Zpz_sc00849.1.g00040.1.sm.mk, Zpz_sc02108.1.g00030.1.am.mk, Zpz_sc06565.1.g00020.1.am.mk, Zpz_sc00068.1.g00260.1.am.mk, Zpz_sc00521.1.g00130.1.sm.mk, Zpz_sc00373.1.g00300.1.am.mk, Zpz_sc00164.1.g00350.1.am.mk, Zpz_sc01067.1.g00090.1.es.mkhc, Zpz_sc00190.1.g00240.1.am.mk, Zpz_sc00706.1.g00190.1.sm.mkhc, Zpz_sc00496.1.g00190.1.am.mk, Zpz_sc02736.1.g00010.1.am.mk, Zpz_sc00210.1.g00420.1.sm.mk, Zpz_sc00418.1.g00100.1.sm.mk, Zpz_sc03592.1.g00040.1.am.mk, Zpz_sc01581.1.g00040.1.am.mkhc, Zpz_sc00530.1.g00230.1.sm.mkhc, Zpz_sc01822.1.g00070.1.sm.mk, Zpz_sc02982.1.g00050.1.sm.mk, Zpz_sc01725.1.g00050.1.sm.mkhc, Zpz_sc00077.1.g00310.1.sm.mk, Zpz_sc02370.1.g00090.1.am.mk, Zpz_sc00535.1.g00030.1.sm.mkhc,
Zpz_sc00509.1.g00260.1.sm.mkhc, Zpz_sc03538.1.g00040.1.sm.mk, Zpz_sc02730.1.g00090.1.am.mk, Zpz_sc00491.1.g00240.1.am.mk, Zpz_sc03994.1.g00020.1.am.mk, Zpz_sc00005.1.g00080.1.sm.mk, Zpz_sc01080.1.g00250.1.am.mk, Zpz_sc02714.1.g00010.1.am.mk, Zpz_sc00077.1.g00520.1.am.mkhc, Zpz_sc00816.1.g00030.1.sm.mk, Zpz_sc00759.1.g00130.1.sm.mkhc, Zpz_sc01735.1.g00020.1.sm.mkhc, Zpz_sc00010.1.g00330.1.am.mk, Zpz_sc02321.1.g00030.1.am.mkhc, Zpz_sc03205.1.g00020.1.sm.mkhc, Zpz_sc00274.1.g00070.1.sm.mk, Zpz_sc00055.1.g00090.1.am.mk, Zpz_sc00486.1.g00290.1.sm.mkhc, Zpz_sc03509.1.g00040.1.am.mk, Zpz_sc00093.1.g00010.1.am.mk, Zpz_sc04497.1.g00010.1.sm.mkhc, Zpz_sc00836.1.g00110.1.sm.mk, Zpz_sc04012.1.g00050.1.sm.mkhc, Zpz_sc00654.1.g00150.1.am.mk, Zpz_sc01198.1.g00130.1.am.mk,
Zpz_sc06030.1.g00010.1.am.mk, Zpz_sc02445.1.g00040.1.sm.mk, Zpz_sc03919.1.g00010.1.am.mk, Zpz_sc00005.1.g00400.1.sm.mkhc, Zpz_sc03897.1.g00100.1.sm.mk, Zpz_sc01478.1.g00160.1.sm.mk, Zpz_sc01527.1.g00100.1.sm.mkhc, Zpz_sc05533.1.g00010.1.sm.mkhc, Zpz_sc00965.1.g00060.1.am.mk, Zpz_sc00122.1.g00180.1.am.mk, Zpz_sc02166.1.g00080.1.sm.mkhc, Zpz_sc01443.1.g00030.1.sm.mk, Zpz_sc00380.1.g00140.1.am.mk, Zpz_sc00192.1.g00110.1.sm.mkhc, Zpz_sc03060.1.g00080.1.am.mk, Zpz_sc00270.1.g00020.1.sm.mk, Zpz_sc05374.1.g00010.1.am.mk, Zpz_sc01069.1.g00130.1.am.mk, Zpz_sc00148.1.g00690.1.am.mk, Zpz_sc02840.1.g00030.1.am.mk, Zpz_sc01485.1.g00090.1.sm.mk, Zpz_sc00007.1.g00020.1.am.mk, Zpz_sc01606.1.g00100.1.sm.mk, Zpz_sc00045.1.g00520.1.sm.mkhc, Zpz_sc00586.1.g00010.1.sm.mk,
Zpz_sc02195.1.g00140.1.am.mk, Zpz_sc02968.1.g00070.1.sm.mkhc, Zpz_sc00278.1.g00320.1.sm.mkhc, Zpz_sc00371.1.g00420.1.sm.mk, Zpz_sc00792.1.g00050.1.am.mk, Zpz_sc00146.1.g00590.1.sm.mkhc, Zpz_sc01269.1.g00140.1.sm.mkhc, Zpz_sc00585.1.g00270.1.sm.mkhc, Zpz_sc00871.1.g00060.1.am.mk, Zpz_sc01373.1.g00200.1.sm.mkhc, Zpz_sc00933.1.g00170.1.am.mk, Zpz_sc00382.1.g00430.1.am.mk, Zpz_sc03424.1.g00040.1.sm.mkhc, Zpz_sc02414.1.g00080.1.sm.mk, Zpz_sc02026.1.g00070.1.am.mkhc, Zpz_sc01140.1.g00130.1.sm.mkhc, Zpz_sc04108.1.g00010.1.am.mk, Zpz_sc01708.1.g00040.1.am.mk, Zpz_sc02227.1.g00110.1.sm.mkhc, Zpz_sc01250.1.g00230.1.sm.mk, Zpz_sc01203.1.g00080.1.am.mk, Zpz_sc00123.1.g00370.1.am.mk, Zpz_sc00086.1.g00550.1.am.mk, Zpz_sc02633.1.g00110.1.sm.mkhc, Zpz_sc00361.1.g00070.1.sm.mkhc,
Zpz_sc00550.1.g00370.1.sm.mk, Zpz_sc00906.1.g00140.1.sm.mk, Zpz_sc00370.1.g00260.1.am.mk, Zpz_sc00181.1.g00610.1.sm.mk, Zpz_sc00517.1.g00290.1.sm.mkhc, Zpz_sc01158.1.g00010.1.am.mk, Zpz_sc00029.1.g00950.1.sm.mkhc, Zpz_sc00141.1.g00120.1.am.mk, Zpz_sc00501.1.g00260.1.am.mk, Zpz_sc01987.1.g00080.1.sm.mk, Zpz_sc02317.1.g00070.1.sm.mkhc, Zpz_sc00505.1.g00200.1.sm.mk, Zpz_sc04849.1.g00010.1.sm.mkhc, Zpz_sc01220.1.g00200.1.sm.mk, Zpz_sc02239.1.g00040.1.am.mk, Zpz_sc00060.1.g00600.1.sm.mkhc, Zpz_sc02076.1.g00030.1.am.mk, Zpz_sc00991.1.g00120.1.sm.mk, Zpz_sc00007.1.g00750.1.sm.mkhc, Zpz_sc00142.1.g00190.1.am.mk, Zpz_sc00016.1.g01320.1.sm.mk, Zpz_sc00735.1.g00190.1.am.mk, Zpz_sc00040.1.g00090.1.am.mk, Zpz_sc01964.1.g00040.1.sm.mk, Zpz_sc01251.1.g00140.1.am.mk,
Zpz_sc00412.1.g00420.1.sm.mkhc, Zpz_sc00466.1.g00320.1.sm.mk, Zpz_sc02302.1.g00140.1.am.mk, Zpz_sc00382.1.g00280.1.sm.mkhc, Zpz_sc00141.1.g00070.1.am.mk, Zpz_sc00932.1.g00030.1.am.mk, Zpz_sc00357.1.g00350.1.sm.mkhc, Zpz_sc02279.1.g00030.1.am.mk, Zpz_sc02013.1.g00160.1.am.mkhc, Zpz_sc00026.1.g00790.1.am.mk, Zpz_sc00652.1.g00150.1.sm.mkhc, Zpz_sc00306.1.g00300.1.sm.mk, Zpz_sc02479.1.g00050.1.am.mkhc, Zpz_sc01602.1.g00150.1.es.mkhc, Zpz_sc00001.1.g01550.1.am.mk, Zpz_sc00121.1.g00340.1.sm.mk, Zpz_sc00606.1.g00030.1.am.mk, Zpz_sc00124.1.g00220.1.sm.mkhc, Zpz_sc00523.1.g00180.1.sm.mk, Zpz_sc00746.1.g00220.1.am.mk, Zpz_sc07076.1.g00020.1.am.mk, Zpz_sc03385.1.g00060.1.am.mk, Zpz_sc00448.1.g00140.1.am.mk, Zpz_sc00894.1.g00160.1.sm.mk, Zpz_sc00373.1.g00080.1.sm.mkhc,
Zpz_sc02600.1.g00020.1.am.mk, Zpz_sc05023.1.g00020.1.am.mk, Zpz_sc00633.1.g00230.1.sm.mk, Zpz_sc00318.1.g00200.1.am.mk, Zpz_sc00180.1.g00120.1.sm.mk, Zpz_sc04996.1.g00010.1.am.mk, Zpz_sc00298.1.g00220.1.sm.mkhc, Zpz_sc01588.1.g00080.1.am.mk, Zpz_sc00157.1.g00600.1.am.mk, Zpz_sc00158.1.g00060.1.am.mk, Zpz_sc04007.1.g00010.1.am.mk, Zpz_sc02333.1.g00030.1.sm.mk, Zpz_sc01089.1.g00070.1.sm.mkhc, Zpz_sc02113.1.g00010.1.sm.mk, Zpz_sc00228.1.g00220.1.sm.mkhc, Zpz_sc00418.1.g00110.1.sm.mkhc, Zpz_sc03894.1.g00050.1.sm.mkhc, Zpz_sc00441.1.g00070.1.sm.mkhc, Zpz_sc06071.1.g00020.1.es.mkhc, Zpz_sc03510.1.g00040.1.am.mk, Zpz_sc00850.1.g00150.1.am.mk, Zpz_sc00557.1.g00080.1.sm.mkhc, Zpz_sc02363.1.g00070.1.am.mk, Zpz_sc02481.1.g00120.1.sm.mk, Zpz_sc01128.1.g00050.1.sm.mkhc,
Zpz_sc01454.1.g00260.1.sm.mk, Zpz_sc00015.1.g00710.1.am.mkhc, Zpz_sc04950.1.g00020.1.am.mk, Zpz_sc03974.1.g00010.1.sm.mk, Zpz_sc00251.1.g00210.1.sm.mkhc, Zpz_sc00951.1.g00040.1.sm.mk, Zpz_sc00187.1.g00190.1.sm.mk, Zpz_sc04822.1.g00020.1.sm.mk, Zpz_sc00088.1.g00620.1.sm.mkhc, Zpz_sc01334.1.g00030.1.am.mk, Zpz_sc00797.1.g00100.1.sm.mkhc, Zpz_sc00297.1.g00160.1.sm.mk, Zpz_sc00240.1.g00260.1.am.mk, Zpz_sc01491.1.g00090.1.am.mkhc, Zpz_sc04526.1.g00030.1.am.mk, Zpz_sc01634.1.g00050.1.sm.mkhc, Zpz_sc00022.1.g00290.1.sm.mkhc, Zpz_sc00368.1.g00270.1.am.mk, Zpz_sc00046.1.g00790.1.sm.mk, Zpz_sc01808.1.g00140.1.am.mkhc, Zpz_sc01633.1.g00180.1.sm.mkhc, Zpz_sc00058.1.g00080.1.sm.mkhc, Zpz_sc00109.1.g00050.1.sm.mk, Zpz_sc00117.1.g00640.1.sm.mkhc, Zpz_sc01224.1.g00240.1.am.mk,
Zpz_sc10017.1.g00010.1.sm.mk, Zpz_sc01694.1.g00160.1.sm.mk, Zpz_sc01398.1.g00020.1.am.mk, Zpz_sc01368.1.g00170.1.am.mk, Zpz_sc00025.1.g00150.1.sm.mkhc, Zpz_sc00127.1.g00320.1.sm.mkhc, Zpz_sc00055.1.g00020.1.am.mkhc, Zpz_sc01376.1.g00050.1.sm.mkhc, Zpz_sc01006.1.g00090.1.sm.mkhc, Zpz_sc01170.1.g00090.1.am.mk, Zpz_sc00812.1.g00010.1.am.mk, Zpz_sc01691.1.g00120.1.sm.mk, Zpz_sc00148.1.g00560.1.sm.mk, Zpz_sc00469.1.g00020.1.am.mk, Zpz_sc01792.1.g00050.1.sm.mk, Zpz_sc01546.1.g00040.1.am.mkhc, Zpz_sc03997.1.g00040.1.am.mk, Zpz_sc00419.1.g00240.1.sm.mkhc, Zpz_sc00657.1.g00050.1.sm.mk, Zpz_sc00476.1.g00300.1.am.mk, Zpz_sc02136.1.g00030.1.am.mk, Zpz_sc00533.1.g00240.1.sm.mkhc, Zpz_sc02238.1.g00030.1.sm.mk, Zpz_sc11412.1.g00010.1.am.mk, Zpz_sc07814.1.g00010.1.am.mk,
Zpz_sc00742.1.g00060.1.am.mk, Zpz_sc00518.1.g00080.1.sm.mkhc, Zpz_sc00226.1.g00070.1.sm.mk, Zpz_sc02514.1.g00100.1.am.mk, Zpz_sc04729.1.g00030.1.sm.mk, Zpz_sc01568.1.g00020.1.am.mk, Zpz_sc00058.1.g00780.1.sm.mkhc, Zpz_sc00996.1.g00050.1.sm.mkhc, Zpz_sc00745.1.g00250.1.sm.mkhc, Zpz_sc00155.1.g00180.1.am.mk, Zpz_sc02508.1.g00110.1.am.mk, Zpz_sc00073.1.g00370.1.sm.mkhc, Zpz_sc01410.1.g00020.1.am.mk, Zpz_sc00016.1.g00470.1.am.mk, Zpz_sc00897.1.g00100.1.sm.mk, Zpz_sc00995.1.g00150.1.am.mk, Zpz_sc00013.1.g01420.1.sm.mk, Zpz_sc00197.1.g00480.1.am.mkhc, Zpz_sc00861.1.g00110.1.am.mk, Zpz_sc00104.1.g00210.1.sm.mk, Zpz_sc02127.1.g00110.1.sm.mkhc, Zpz_sc00983.1.g00130.1.am.mk, Zpz_sc00856.1.g00090.1.sm.mkhc, Zpz_sc00091.1.g00110.1.sm.mkhc, Zpz_sc00188.1.g00580.1.sm.mkhc,
Zpz_sc09360.1.g00010.1.am.mk, Zpz_sc00495.1.g00390.1.am.mkhc, Zpz_sc00628.1.g00070.1.am.mk, Zpz_sc00817.1.g00160.1.sm.mk, Zpz_sc00482.1.g00040.1.sm.mkhc, Zpz_sc01271.1.g00090.1.sm.mkhc, Zpz_sc00411.1.g00300.1.sm.mkhc, Zpz_sc00421.1.g00020.1.sm.mk, Zpz_sc03259.1.g00030.1.sm.mkhc, Zpz_sc02135.1.g00020.1.sm.mk, Zpz_sc00782.1.g00050.1.sm.mk, Zpz_sc00667.1.g00070.1.am.mk, Zpz_sc00823.1.g00200.1.sm.mk, Zpz_sc01162.1.g00170.1.am.mk, Zpz_sc06921.1.g00020.1.am.mk, Zpz_sc02680.1.g00020.1.am.mk, Zpz_sc00894.1.g00060.1.am.mkhc, Zpz_sc00448.1.g00300.1.am.mk, Zpz_sc04739.1.g00030.1.sm.mkhc, Zpz_sc01093.1.g00070.1.am.mk, Zpz_sc02912.1.g00050.1.am.mk, Zpz_sc00084.1.g00210.1.sm.mk, Zpz_sc01190.1.g00220.1.am.mk, Zpz_sc00777.1.g00040.1.sm.mkhc, Zpz_sc03072.1.g00070.1.sm.mkhc,
Zpz_sc00062.1.g00070.1.sm.mkhc, Zpz_sc00002.1.g01780.1.sm.mk, Zpz_sc00738.1.g00140.1.am.mk, Zpz_sc00909.1.g00070.1.am.mk, Zpz_sc03448.1.g00020.1.sm.mkhc, Zpz_sc00927.1.g00270.1.am.mk, Zpz_sc00392.1.g00060.1.am.mk, Zpz_sc00948.1.g00180.1.sm.mk, Zpz_sc00349.1.g00040.1.am.mk, Zpz_sc01699.1.g00130.1.sm.mk, Zpz_sc00244.1.g00400.1.sm.mk, Zpz_sc00436.1.g00150.1.sm.mkhc, Zpz_sc01322.1.g00190.1.am.mkhc, Zpz_sc01658.1.g00050.1.am.mk, Zpz_sc00627.1.g00020.1.am.mk, Zpz_sc01260.1.g00150.1.am.mk, Zpz_sc00992.1.g00060.1.sm.mkhc, Zpz_sc05022.1.g00020.1.sm.mk, Zpz_sc00596.1.g00290.1.sm.mkhc, Zpz_sc00661.1.g00360.1.sm.mkhc, Zpz_sc02174.1.g00120.1.sm.mk, Zpz_sc05000.1.g00050.1.am.mk, Zpz_sc00140.1.g00240.1.sm.mk, Zpz_sc00914.1.g00070.1.sm.mkhc, Zpz_sc00370.1.g00080.1.sm.mk,
Zpz_sc01298.1.g00120.1.sm.mk, Zpz_sc01156.1.g00100.1.sm.mkhc, Zpz_sc01132.1.g00050.1.sm.mk, Zpz_sc00879.1.g00020.1.am.mk, Zpz_sc00945.1.g00020.1.am.mkhc, Zpz_sc00850.1.g00010.1.sm.mkhc, Zpz_sc00053.1.g00590.1.sm.mkhc, Zpz_sc00275.1.g00180.1.am.mk, Zpz_sc02014.1.g00030.1.am.mkhc, Zpz_sc01673.1.g00040.1.am.mk, Zpz_sc01427.1.g00070.1.sm.mkhc, Zpz_sc02744.1.g00060.1.am.mk, Zpz_sc00160.1.g00440.1.am.mk, Zpz_sc00168.1.g00450.1.am.mk, Zpz_sc00366.1.g00020.1.sm.mkhc, Zpz_sc00923.1.g00190.1.am.mk, Zpz_sc00372.1.g00190.1.sm.mkhc, Zpz_sc02217.1.g00020.1.am.mk, Zpz_sc00143.1.g00170.1.am.mkhc, Zpz_sc01944.1.g00050.1.sm.mkhc, Zpz_sc01918.1.g00030.1.sm.mkhc, Zpz_sc01700.1.g00110.1.sm.mk, Zpz_sc03203.1.g00040.1.sm.mkhc, Zpz_sc00020.1.g00340.1.sm.mk, Zpz_sc03106.1.g00020.1.sm.mkhc,
Zpz_sc01269.1.g00200.1.am.mk, Zpz_sc05201.1.g00010.1.sm.mk, Zpz_sc03748.1.g00020.1.sm.mk, Zpz_sc02012.1.g00020.1.sm.mkhc, Zpz_sc09458.1.g00010.1.am.mk, Zpz_sc00165.1.g00440.1.am.mk, Zpz_sc00171.1.g00170.1.sm.mk, Zpz_sc00188.1.g00410.1.sm.mk, Zpz_sc00526.1.g00280.1.sm.mk, Zpz_sc01251.1.g00040.1.am.mkhc, Zpz_sc00453.1.g00230.1.sm.mk, Zpz_sc00169.1.g00450.1.am.mk, Zpz_sc00060.1.g00630.1.sm.mkhc, Zpz_sc00260.1.g00200.1.sm.mkhc, Zpz_sc00052.1.g00050.1.sm.mk, Zpz_sc00033.1.g00770.1.sm.mkhc, Zpz_sc00352.1.g00180.1.am.mk, Zpz_sc04331.1.g00010.1.sm.mkhc, Zpz_sc00517.1.g00080.1.am.mk, Zpz_sc01773.1.g00100.1.sm.mk, Zpz_sc00257.1.g00220.1.sm.mk, Zpz_sc00798.1.g00060.1.sm.mk, Zpz_sc00499.1.g00060.1.am.mk, Zpz_sc02048.1.g00060.1.sm.mk, Zpz_sc00268.1.g00100.1.am.mk,
Zpz_sc00034.1.g00090.1.am.mk, Zpz_sc00001.1.g00520.1.sm.mk, Zpz_sc03054.1.g00060.1.am.mk, Zpz_sc02649.1.g00060.1.am.mkhc, Zpz_sc01334.1.g00060.1.sm.mkhc, Zpz_sc00080.1.g00230.1.am.mk, Zpz_sc00181.1.g00180.1.sm.mk, Zpz_sc01614.1.g00130.1.am.mk, Zpz_sc02231.1.g00120.1.am.mk, Zpz_sc00441.1.g00180.1.sm.mkhc, Zpz_sc00371.1.g00410.1.sm.mkhc, Zpz_sc01920.1.g00020.1.am.mk, Zpz_sc00034.1.g00480.1.am.mkhc, Zpz_sc03060.1.g00030.1.am.mk, Zpz_sc00797.1.g00020.1.sm.mk, Zpz_sc06142.1.g00010.1.am.mk, Zpz_sc00686.1.g00360.1.sm.mk, Zpz_sc00315.1.g00360.1.sm.mk, Zpz_sc00940.1.g00200.1.sm.mk, Zpz_sc00197.1.g00160.1.sm.mkhc, Zpz_sc01260.1.g00060.1.sm.mkhc, Zpz_sc01609.1.g00060.1.am.mk, Zpz_sc00151.1.g00050.1.am.mk, Zpz_sc01795.1.g00050.1.am.mk, Zpz_sc02775.1.g00030.1.sm.mkhc,
Zpz_sc00779.1.g00160.1.sm.mk, Zpz_sc00041.1.g00090.1.sm.mk, Zpz_sc01591.1.g00030.1.sm.mk, Zpz_sc00914.1.g00060.1.am.mkhc, Zpz_sc00379.1.g00010.1.sm.mkhc, Zpz_sc00484.1.g00110.1.sm.mk, Zpz_sc02392.1.g00020.1.sm.mk, Zpz_sc03072.1.g00080.1.am.mk, Zpz_sc03441.1.g00050.1.am.mk, Zpz_sc00091.1.g00610.1.am.mk, Zpz_sc00245.1.g00320.1.sm.mkhc, Zpz_sc02454.1.g00010.1.am.mk, Zpz_sc01723.1.g00050.1.sm.mk, Zpz_sc00418.1.g00190.1.sm.mkhc, Zpz_sc00357.1.g00240.1.am.mk, Zpz_sc00603.1.g00060.1.sm.mk, Zpz_sc00548.1.g00040.1.sm.mk, Zpz_sc00208.1.g00110.1.sm.mk, Zpz_sc00254.1.g00260.1.sm.mkhc, Zpz_sc02680.1.g00110.1.am.mk, Zpz_sc00579.1.g00180.1.sm.mkhc, Zpz_sc02448.1.g00120.1.am.mk, Zpz_sc01498.1.g00120.1.sm.mk, Zpz_sc00465.1.g00140.1.sm.mkhc, Zpz_sc01401.1.g00020.1.am.mkhc,
Zpz_sc01885.1.g00130.1.am.mkhc, Zpz_sc02200.1.g00040.1.am.mk, Zpz_sc00028.1.g00340.1.sm.mk, Zpz_sc00068.1.g00390.1.sm.mk, Zpz_sc00100.1.g00100.1.sm.mk, Zpz_sc00593.1.g00090.1.sm.mk, Zpz_sc04081.1.g00040.1.sm.mk, Zpz_sc02882.1.g00020.1.am.mk, Zpz_sc03402.1.g00060.1.sm.mkhc, Zpz_sc00020.1.g00540.1.am.mkhc, Zpz_sc00282.1.g00300.1.sm.mkhc, Zpz_sc02919.1.g00050.1.am.mk, Zpz_sc00282.1.g00190.1.sm.mk, Zpz_sc01268.1.g00010.1.am.mk, Zpz_sc02754.1.g00040.1.am.mk, Zpz_sc01130.1.g00030.1.sm.mk, Zpz_sc01217.1.g00010.1.sm.mkhc, Zpz_sc00001.1.g02600.1.sm.mk, Zpz_sc02431.1.g00030.1.am.mk, Zpz_sc02271.1.g00070.1.am.mk, Zpz_sc00035.1.g00130.1.am.mk, Zpz_sc00155.1.g00470.1.am.mk, Zpz_sc01511.1.g00090.1.sm.mk, Zpz_sc06868.1.g00010.1.sm.mkhc, Zpz_sc00539.1.g00120.1.sm.mk,
Zpz_sc00683.1.g00070.1.am.mk, Zpz_sc00148.1.g00350.1.sm.mk, Zpz_sc00361.1.g00350.1.sm.mkhc, Zpz_sc00314.1.g00200.1.sm.mk, Zpz_sc09712.1.g00010.1.am.mk, Zpz_sc00268.1.g00400.1.am.mk, Zpz_sc02692.1.g00050.1.sm.mkhc, Zpz_sc03587.1.g00010.1.sm.mk, Zpz_sc00002.1.g00960.1.sm.mk, Zpz_sc01393.1.g00020.1.am.mk, Zpz_sc00033.1.g00020.1.sm.mkhc, Zpz_sc03217.1.g00010.1.am.mk, Zpz_sc01229.1.g00180.1.am.mk, Zpz_sc02632.1.g00070.1.sm.mkhc, Zpz_sc00453.1.g00240.1.sm.mkhc, Zpz_sc02006.1.g00030.1.sm.mkhc, Zpz_sc00048.1.g00200.1.sm.mk, Zpz_sc00351.1.g00080.1.am.mk, Zpz_sc03587.1.g00040.1.sm.mk, Zpz_sc00264.1.g00140.1.sm.mkhc, Zpz_sc02011.1.g00080.1.sm.mk, Zpz_sc00031.1.g01180.1.am.mk, Zpz_sc00313.1.g00180.1.sm.mk, Zpz_sc01953.1.g00100.1.sm.mkhc, Zpz_sc01028.1.g00120.1.sm.mk,
Zpz_sc00150.1.g00450.1.sm.mkhc, Zpz_sc00992.1.g00030.1.am.mkhc, Zpz_sc00975.1.g00060.1.sm.mkhc, Zpz_sc00124.1.g00680.1.sm.mkhc, Zpz_sc02063.1.g00030.1.am.mkhc, Zpz_sc01089.1.g00020.1.am.mk, Zpz_sc03161.1.g00070.1.sm.mk, Zpz_sc00041.1.g00320.1.am.mk, Zpz_sc00495.1.g00400.1.sm.mkhc, Zpz_sc00370.1.g00090.1.sm.mkhc, Zpz_sc00604.1.g00040.1.sm.mk, Zpz_sc00443.1.g00330.1.am.mk, Zpz_sc00453.1.g00190.1.am.mk, Zpz_sc00760.1.g00300.1.am.mk, Zpz_sc00897.1.g00280.1.sm.mkhc, Zpz_sc03118.1.g00090.1.sm.mk, Zpz_sc00990.1.g00110.1.sm.mk, Zpz_sc01607.1.g00140.1.sm.mkhc, Zpz_sc00462.1.g00100.1.sm.mkhc, Zpz_sc00037.1.g00390.1.am.mk, Zpz_sc00361.1.g00320.1.am.mk, Zpz_sc02932.1.g00050.1.sm.mkhc, Zpz_sc01511.1.g00070.1.sm.mk, Zpz_sc00475.1.g00140.1.am.mk, Zpz_sc00435.1.g00220.1.sm.mk
